Organism: Glycine max
Source: MapMan bin assignment (PLAZA 5.0)

Genes assigned to this bin (2):
- LOC100800193 (50S ribosomal protein L5, chloroplastic)
- LOC100818896 (50S ribosomal protein L5, chloroplastic-like)

MapMan bin: Protein biosynthesis > organelle machinery > plastidial ribosome > large ribosomal subunit proteome > component psRPL5
Identifier: 17.7.2.1.5
Parent bin: Protein biosynthesis > organelle machinery > plastidial ribosome > large ribosomal subunit proteome
